Organism: Marchantia polymorpha
Source: MapMan bin assignment (MapMan store resource 538)

Genes assigned to this bin (2):
- mapoly0009s0093
- mapoly0063s0044

MapMan bin: DNA damage response > nucleotide excision repair (NER) > multi-functional TFIIh complex > core module > subunit TFB1
Identifier: 14.6.3.2.4
Parent bin: DNA damage response > nucleotide excision repair (NER) > multi-functional TFIIh complex > core module
